A KEGG organism pathway
Organism: Etheostoma cragini (Arkansas darter) (Eukaryotes > Animals > Fishes > other Teleostei)
Projected from a reference pathway through KEGG orthologs, so not all of it need apply to this organism.

[Reaction sequence 1]
1) Acetyl-[acyl-carrier protein] + Malonyl-[acyl-carrier protein] => Acetoacetyl-[acp]. Acetyl-[acyl-carrier protein] + Malonyl-[acyl-carrier protein] <=> Acetoacetyl-[acp] + CO2 + Acyl-carrier protein (R04355, EC 2.3.1.179, 2.3.1.85). Catalysed by fatty acid synthase, animal type: fasn (117937374); 3-oxoacyl-[acyl-carrier-protein] synthase II: oxsm (117956833).
2) Acetoacetyl-[acp] <=> (3R)-3-Hydroxybutanoyl-[acyl-carrier protein]. (3R)-3-Hydroxybutanoyl-[acyl-carrier protein] + NADP+ <=> Acetoacetyl-[acp] + NADPH + H+ (R04533, EC 2.3.1.85, 1.1.1.-). Catalysed by fatty acid synthase, animal type: fasn; carbonyl reductase 4 / 3-oxoacyl-[acyl-carrier protein] reductase beta subunit: cbr4 (117950265).
3) (3R)-3-Hydroxybutanoyl-[acyl-carrier protein] <=> But-2-enoyl-[acyl-carrier protein]. (3R)-3-Hydroxybutanoyl-[acyl-carrier protein] <=> But-2-enoyl-[acyl-carrier protein] + H2O (R04428, EC 2.3.1.85, 4.2.1.-). Catalysed by fatty acid synthase, animal type: fasn; 3-hydroxyacyl-thioester dehydratase, animal type: rpp14 (117943536).
4) But-2-enoyl-[acyl-carrier protein] <=> Butyryl-[acp]. Butyryl-[acp] + NADP+ <=> But-2-enoyl-[acyl-carrier protein] + NADPH + H+ (R04430, EC 2.3.1.85, 1.3.1.-). Catalysed by fatty acid synthase, animal type: fasn; mitochondrial enoyl-[acyl-carrier protein] reductase / trans-2-enoyl-CoA reductase: mecr (117946820).
5) Butyryl-[acp] + Malonyl-[acyl-carrier protein] => 3-Oxohexanoyl-[acp]. Butyryl-[acp] + Malonyl-[acyl-carrier protein] <=> 3-Oxohexanoyl-[acp] + CO2 + Acyl-carrier protein (R04952, EC 2.3.1.179, 2.3.1.85). Catalysed by fatty acid synthase, animal type: fasn; 3-oxoacyl-[acyl-carrier-protein] synthase II: oxsm.
6) 3-Oxohexanoyl-[acp] <=> (3R)-3-Hydroxyhexanoyl-[acyl-carrier protein]. (3R)-3-Hydroxyhexanoyl-[acyl-carrier protein] + NADP+ <=> 3-Oxohexanoyl-[acp] + NADPH + H+ (R04953, EC 2.3.1.85, 1.1.1.-). Catalysed by fatty acid synthase, animal type: fasn; carbonyl reductase 4 / 3-oxoacyl-[acyl-carrier protein] reductase beta subunit: cbr4.
7) (3R)-3-Hydroxyhexanoyl-[acyl-carrier protein] <=> trans-Hex-2-enoyl-[acp]. (3R)-3-Hydroxyhexanoyl-[acyl-carrier protein] <=> trans-Hex-2-enoyl-[acp] + H2O (R04954, EC 2.3.1.85, 4.2.1.-). Catalysed by fatty acid synthase, animal type: fasn; 3-hydroxyacyl-thioester dehydratase, animal type: rpp14.
8) trans-Hex-2-enoyl-[acp] <=> Hexanoyl-[acp]. Hexanoyl-[acp] + NADP+ <=> trans-Hex-2-enoyl-[acp] + NADPH + H+ (R04956, EC 2.3.1.85, 1.3.1.-). Catalysed by fatty acid synthase, animal type: fasn; mitochondrial enoyl-[acyl-carrier protein] reductase / trans-2-enoyl-CoA reductase: mecr.
9) Hexanoyl-[acp] + Malonyl-[acyl-carrier protein] => 3-Oxooctanoyl-[acp]. Hexanoyl-[acp] + Malonyl-[acyl-carrier protein] <=> 3-Oxooctanoyl-[acp] + CO2 + Acyl-carrier protein (R04957, EC 2.3.1.179, 2.3.1.85). Catalysed by fatty acid synthase, animal type: fasn; 3-oxoacyl-[acyl-carrier-protein] synthase II: oxsm.
10) 3-Oxooctanoyl-[acp] <=> (3R)-3-Hydroxyoctanoyl-[acyl-carrier protein]. (3R)-3-Hydroxyoctanoyl-[acyl-carrier protein] + NADP+ <=> 3-Oxooctanoyl-[acp] + NADPH + H+ (R04536, EC 2.3.1.85, 1.1.1.-). Catalysed by fatty acid synthase, animal type: fasn; carbonyl reductase 4 / 3-oxoacyl-[acyl-carrier protein] reductase beta subunit: cbr4.
11) (3R)-3-Hydroxyoctanoyl-[acyl-carrier protein] <=> trans-Oct-2-enoyl-[acp]. (3R)-3-Hydroxyoctanoyl-[acyl-carrier protein] <=> trans-Oct-2-enoyl-[acp] + H2O (R04537, EC 2.3.1.85, 4.2.1.-). Catalysed by fatty acid synthase, animal type: fasn; 3-hydroxyacyl-thioester dehydratase, animal type: rpp14.
12) trans-Oct-2-enoyl-[acp] <=> Octanoyl-[acp]. Octanoyl-[acp] + NADP+ <=> trans-Oct-2-enoyl-[acp] + NADPH + H+ (R04959, EC 2.3.1.85, 1.3.1.-). Catalysed by fatty acid synthase, animal type: fasn; mitochondrial enoyl-[acyl-carrier protein] reductase / trans-2-enoyl-CoA reductase: mecr.
13) Octanoyl-[acp] + Malonyl-[acyl-carrier protein] => 3-Oxodecanoyl-[acp]. Octanoyl-[acp] + Malonyl-[acyl-carrier protein] <=> 3-Oxodecanoyl-[acp] + CO2 + Acyl-carrier protein (R04960, EC 2.3.1.179, 2.3.1.85). Catalysed by fatty acid synthase, animal type: fasn; 3-oxoacyl-[acyl-carrier-protein] synthase II: oxsm.
14) 3-Oxodecanoyl-[acp] <=> (3R)-3-Hydroxydecanoyl-[acyl-carrier protein]. (3R)-3-Hydroxydecanoyl-[acyl-carrier protein] + NADP+ <=> 3-Oxodecanoyl-[acp] + NADPH (R04534, EC 2.3.1.85, 1.1.1.-). Catalysed by fatty acid synthase, animal type: fasn; carbonyl reductase 4 / 3-oxoacyl-[acyl-carrier protein] reductase beta subunit: cbr4.
15) (3R)-3-Hydroxydecanoyl-[acyl-carrier protein] <=> trans-Dec-2-enoyl-[acp]. (3R)-3-Hydroxydecanoyl-[acyl-carrier protein] <=> trans-Dec-2-enoyl-[acp] + H2O (R04535, EC 2.3.1.85, 4.2.1.-). Catalysed by fatty acid synthase, animal type: fasn; 3-hydroxyacyl-thioester dehydratase, animal type: rpp14.
16) trans-Dec-2-enoyl-[acp] <=> Decanoyl-[acp]. Decanoyl-[acp] + NADP+ <=> trans-Dec-2-enoyl-[acp] + NADPH + H+ (R04962, EC 2.3.1.85, 1.3.1.-). Catalysed by fatty acid synthase, animal type: fasn; mitochondrial enoyl-[acyl-carrier protein] reductase / trans-2-enoyl-CoA reductase: mecr.
17) Decanoyl-[acp] + Malonyl-[acyl-carrier protein] => 3-Oxododecanoyl-[acp]. Decanoyl-[acp] + Malonyl-[acyl-carrier protein] <=> 3-Oxododecanoyl-[acp] + CO2 + Acyl-carrier protein (R04963, EC 2.3.1.179, 2.3.1.85). Catalysed by fatty acid synthase, animal type: fasn; 3-oxoacyl-[acyl-carrier-protein] synthase II: oxsm.
18) 3-Oxododecanoyl-[acp] <=> (3R)-3-Hydroxydodecanoyl-[acyl-carrier protein]. (3R)-3-Hydroxydodecanoyl-[acyl-carrier protein] + NADP+ <=> 3-Oxododecanoyl-[acp] + NADPH + H+ (R04964, EC 2.3.1.85, 1.1.1.-). Catalysed by fatty acid synthase, animal type: fasn; carbonyl reductase 4 / 3-oxoacyl-[acyl-carrier protein] reductase beta subunit: cbr4.
19) (3R)-3-Hydroxydodecanoyl-[acyl-carrier protein] <=> trans-Dodec-2-enoyl-[acp]. (3R)-3-Hydroxydodecanoyl-[acyl-carrier protein] <=> trans-Dodec-2-enoyl-[acp] + H2O (R04965, EC 2.3.1.85, 4.2.1.-). Catalysed by fatty acid synthase, animal type: fasn; 3-hydroxyacyl-thioester dehydratase, animal type: rpp14.
20) trans-Dodec-2-enoyl-[acp] <=> Dodecanoyl-[acyl-carrier protein]. Dodecanoyl-[acyl-carrier protein] + NADP+ <=> trans-Dodec-2-enoyl-[acp] + NADPH + H+ (R04725, EC 2.3.1.85, 1.3.1.-). Catalysed by fatty acid synthase, animal type: fasn; mitochondrial enoyl-[acyl-carrier protein] reductase / trans-2-enoyl-CoA reductase: mecr.
21) Dodecanoyl-[acyl-carrier protein] + Malonyl-[acyl-carrier protein] => 3-Oxotetradecanoyl-[acp]. Dodecanoyl-[acyl-carrier protein] + Malonyl-[acyl-carrier protein] <=> 3-Oxotetradecanoyl-[acp] + CO2 + Acyl-carrier protein (R04726, EC 2.3.1.179, 2.3.1.85). Catalysed by fatty acid synthase, animal type: fasn; 3-oxoacyl-[acyl-carrier-protein] synthase II: oxsm.
22) 3-Oxotetradecanoyl-[acp] <=> (3R)-3-Hydroxytetradecanoyl-[acyl-carrier protein]. (3R)-3-Hydroxytetradecanoyl-[acyl-carrier protein] + NADP+ <=> 3-Oxotetradecanoyl-[acp] + NADPH + H+ (R04566, EC 2.3.1.85, 1.1.1.-). Catalysed by fatty acid synthase, animal type: fasn; carbonyl reductase 4 / 3-oxoacyl-[acyl-carrier protein] reductase beta subunit: cbr4.
23) (3R)-3-Hydroxytetradecanoyl-[acyl-carrier protein] <=> trans-Tetradec-2-enoyl-[acp]. (3R)-3-Hydroxytetradecanoyl-[acyl-carrier protein] <=> trans-Tetradec-2-enoyl-[acp] + H2O (R04568, EC 2.3.1.85, 4.2.1.-). Catalysed by fatty acid synthase, animal type: fasn; 3-hydroxyacyl-thioester dehydratase, animal type: rpp14.
24) trans-Tetradec-2-enoyl-[acp] <=> Tetradecanoyl-[acp]. Tetradecanoyl-[acp] + NADP+ <=> trans-Tetradec-2-enoyl-[acp] + NADPH + H+ (R04967, EC 2.3.1.85, 1.3.1.-). Catalysed by fatty acid synthase, animal type: fasn; mitochondrial enoyl-[acyl-carrier protein] reductase / trans-2-enoyl-CoA reductase: mecr.
25) Tetradecanoyl-[acp] + Malonyl-[acyl-carrier protein] => 3-Oxohexadecanoyl-[acp]. Tetradecanoyl-[acp] + Malonyl-[acyl-carrier protein] <=> 3-Oxohexadecanoyl-[acp] + CO2 + Acyl-carrier protein (R04968, EC 2.3.1.179, 2.3.1.85). Catalysed by fatty acid synthase, animal type: fasn; 3-oxoacyl-[acyl-carrier-protein] synthase II: oxsm.
26) 3-Oxohexadecanoyl-[acp] <=> (3R)-3-Hydroxypalmitoyl-[acyl-carrier protein]. (3R)-3-Hydroxypalmitoyl-[acyl-carrier protein] + NADP+ <=> 3-Oxohexadecanoyl-[acp] + NADPH + H+ (R04543, EC 2.3.1.85, 1.1.1.-). Catalysed by fatty acid synthase, animal type: fasn; carbonyl reductase 4 / 3-oxoacyl-[acyl-carrier protein] reductase beta subunit: cbr4.
27) (3R)-3-Hydroxypalmitoyl-[acyl-carrier protein] <=> trans-Hexadec-2-enoyl-[acp]. (3R)-3-Hydroxypalmitoyl-[acyl-carrier protein] <=> trans-Hexadec-2-enoyl-[acp] + H2O (R04544, EC 2.3.1.85, 4.2.1.-). Catalysed by fatty acid synthase, animal type: fasn; 3-hydroxyacyl-thioester dehydratase, animal type: rpp14.
28) trans-Hexadec-2-enoyl-[acp] <=> Hexadecanoyl-[acp]. Hexadecanoyl-[acp] + NADP+ <=> trans-Hexadec-2-enoyl-[acp] + NADPH + H+ (R04970, EC 2.3.1.85, 1.3.1.-). Catalysed by fatty acid synthase, animal type: fasn; mitochondrial enoyl-[acyl-carrier protein] reductase / trans-2-enoyl-CoA reductase: mecr.

[Reaction sequence 2]
1) Acetyl-CoA <=> Malonyl-CoA. ATP + Acetyl-CoA + HCO3- <=> ADP + Orthophosphate + Malonyl-CoA (R00742, EC 6.4.1.2). Catalysed by acetyl-CoA carboxylase / biotin carboxylase 2: acacb (117944549); acetyl-CoA carboxylase / biotin carboxylase 1: acaca (117955255).
2) Malonyl-CoA => Malonyl-[acyl-carrier protein]. Malonyl-CoA + Acyl-carrier protein <=> CoA + Malonyl-[acyl-carrier protein] (R01626, EC 2.3.1.39, 2.3.1.85). Catalysed by [acyl-carrier-protein] S-malonyltransferase: mcat (117938936); fatty acid synthase, animal type: fasn.
3) From the substrate of step 1: Acetyl-CoA => Acetyl-[acyl-carrier protein]. Acetyl-CoA + Acyl-carrier protein <=> CoA + Acetyl-[acyl-carrier protein] (R01624, EC 2.3.1.85). Catalysed by fatty acid synthase, animal type: fasn.
4) Acetyl-[acyl-carrier protein] + Malonyl-[acyl-carrier protein] => Acetoacetyl-[acp]. Reaction R04355 (fasn, oxsm), as in step 1 of reaction sequence 1.

[Further reactions]
- Hexadecanoic acid => Palmitoyl-CoA. ATP + Hexadecanoic acid + CoA <=> AMP + Palmitoyl-CoA + Diphosphate (R01280, EC 6.2.1.3). Catalysed by long-chain-fatty-acid---CoA ligase: acsl5 (117937221), acsl3a (117939636), acsl2 (117944238), 117951363, acsl4a (117952050), acsl3b (117953627), acsl1a (117955303), acsl6 (117955448); long-chain-fatty-acid---CoA ligase: 117944677, acsbg1 (117949687), acsbg2 (117951134).
- Acyl-[acyl-carrier protein] + Malonyl-[acyl-carrier protein] => 3-Oxoacyl-[acyl-carrier protein]. Acyl-[acyl-carrier protein] + Malonyl-[acyl-carrier protein] <=> 3-Oxoacyl-[acyl-carrier protein] + CO2 + Acyl-carrier protein (R02768, EC 2.3.1.179). Catalysed by 3-oxoacyl-[acyl-carrier-protein] synthase II: oxsm.
- 3-Oxoacyl-[acyl-carrier protein] <=> (3R)-3-Hydroxyacyl-[acyl-carrier protein]. (3R)-3-Hydroxyacyl-[acyl-carrier protein] + NADP+ <=> 3-Oxoacyl-[acyl-carrier protein] + NADPH + H+ (R02767, EC 1.1.1.-). Catalysed by carbonyl reductase 4 / 3-oxoacyl-[acyl-carrier protein] reductase beta subunit: cbr4.
- (3R)-3-Hydroxyacyl-[acyl-carrier protein] <=> trans-2,3-Dehydroacyl-[acyl-carrier protein]. (3R)-3-Hydroxyacyl-[acyl-carrier protein] <=> trans-2,3-Dehydroacyl-[acyl-carrier protein] + H2O (R10208, EC 4.2.1.-). Catalysed by 3-hydroxyacyl-thioester dehydratase, animal type: rpp14.
- trans-2,3-Dehydroacyl-[acyl-carrier protein] <=> Acyl-[acyl-carrier protein]. Acyl-[acyl-carrier protein] + NADP+ <=> trans-2,3-Dehydroacyl-[acyl-carrier protein] + NADPH + H+ (R01404, EC 1.3.1.-). Catalysed by fatty acid synthase, animal type: fasn; mitochondrial enoyl-[acyl-carrier protein] reductase / trans-2-enoyl-CoA reductase: mecr.
- Hexadecanoyl-[acp] + Malonyl-[acyl-carrier protein] => 3-Oxostearoyl-[acp]. Hexadecanoyl-[acp] + Malonyl-[acyl-carrier protein] <=> 3-Oxostearoyl-[acp] + Acyl-carrier protein + CO2 (R07762, EC 2.3.1.179). Catalysed by 3-oxoacyl-[acyl-carrier-protein] synthase II: oxsm.
- Octanoyl-[acp] => Octanoic acid. Octanoyl-[acp] + H2O <=> Acyl-carrier protein + Octanoic acid (R08157, EC 3.1.2.21). Catalysed by medium-chain acyl-[acyl-carrier-protein] hydrolase: olah (117957244).
- Decanoyl-[acp] => Decanoic acid. Decanoyl-[acp] + H2O <=> Acyl-carrier protein + Decanoic acid (R08158, EC 3.1.2.21). Catalysed by medium-chain acyl-[acyl-carrier-protein] hydrolase: olah.
- Dodecanoyl-[acyl-carrier protein] => Dodecanoic acid. Dodecanoyl-[acyl-carrier protein] + H2O <=> Acyl-carrier protein + Dodecanoic acid (R04014, EC 3.1.2.21). Catalysed by medium-chain acyl-[acyl-carrier-protein] hydrolase: olah.
- Tetradecanoyl-[acp] => Tetradecanoic acid. Tetradecanoyl-[acp] + H2O <=> Acyl-carrier protein + Tetradecanoic acid (R08159, EC 3.1.2.14). Catalysed by fatty acid synthase, animal type: fasn.
- Hexadecanoyl-[acp] => Hexadecanoic acid. Hexadecanoyl-[acp] + H2O <=> Acyl-carrier protein + Hexadecanoic acid (R01706, EC 2.3.1.85). Catalysed by fatty acid synthase, animal type: fasn.
- Malonyl-CoA + Acetyl-CoA => Long-chain fatty acid. Acetyl-CoA + n Malonyl-CoA + 2n NADPH + 2n H+ <=> Long-chain fatty acid + n CO2 + 2n NADP+ + (n+1) CoA + n H2O (R05188, EC 2.3.1.85). Catalysed by fatty acid synthase, animal type: fasn.
- Long-chain fatty acid => Long-chain acyl-CoA. ATP + Long-chain fatty acid + CoA <=> AMP + Diphosphate + Long-chain acyl-CoA (R00390, EC 6.2.1.3). Catalysed by long-chain-fatty-acid---CoA ligase: acsl5, acsl3a, acsl2, 117951363, acsl4a, acsl3b, acsl1a, acsl6; long-chain-fatty-acid---CoA ligase: 117944677, acsbg1, acsbg2.
- Malonate => Malonyl-CoA. ATP + Malonate + CoA <=> AMP + Diphosphate + Malonyl-CoA (R12300, EC 6.2.1.76, 6.2.1.-). Catalysed by malonyl-CoA/methylmalonyl-CoA synthetase: acsf3 (117950759).
- Long-chain acyl-[acyl-carrier protein] => Long-chain fatty acid. Long-chain acyl-[acyl-carrier protein] + H2O <=> Acyl-carrier protein + Long-chain fatty acid (R12329, EC 3.1.2.21). Catalysed by medium-chain acyl-[acyl-carrier-protein] hydrolase: olah.

[Other genes on the map]
- hsd17b8 (117956856): estradiol 17-beta-dehydrogenase 8 isoform X1 [K13370; EC 1.1.1.62, 1.1.1.239]

The pathway described above: Fatty acid biosynthesis - Etheostoma cragini (Arkansas darter)
KEGG pathway ecra00061
Class: Metabolism > Lipid metabolism

[Modules complete in this genome]
- beta-Oxidation, acyl-CoA synthesis (M00086)
- Fatty acid biosynthesis, initiation (M00082)
- Fatty acid biosynthesis, elongation (M00083)
- Fatty acid biosynthesis in mitochondria, animals (M00873)
